# Nutrient uptake > metal homeostasis > copper > regulation

Organism: Oryza sativa ssp. japonica
Source: MapMan bin assignment (PLAZA 5.0)

Nutrient uptake > metal homeostasis > copper > regulation > copper homeostasis regulator (SPL7) (1):
LOC4338766

Nutrient uptake > metal homeostasis > copper > regulation > copper homeostasis co-regulator (KIN17) (1):
- LOC112936102 (KIN17-like protein)

Nutrient uptake > metal homeostasis > copper > regulation > bHLH-Ib-class iron/copper homeostasis regulator (1):
LOC4325750

Identifier: 25.4.3.1
Parent bin: Nutrient uptake > metal homeostasis > copper
Child terms with annotated genes: Nutrient uptake > metal homeostasis > copper > regulation > copper homeostasis regulator (SPL7) (1); Nutrient uptake > metal homeostasis > copper > regulation > copper homeostasis co-regulator (KIN17) (1); Nutrient uptake > metal homeostasis > copper > regulation > bHLH-Ib-class iron/copper homeostasis regulator (1)
